Ribosome 30S subunit in Aeromicrobium erythreum AR18

Genome GCF_001509405.1 (Actinomycetota); 20 of 21 orthologous groups present.

- RpsA, Ribosomal protein S1 (COG0539): Aeryth_RS10215 (WP_067858104.1, 481 aa)
- RpsB, Ribosomal protein S2 (COG0052): Aeryth_RS07450 (WP_067856648.1, 291 aa)
- RpsC, Ribosomal protein S3 (COG0092): Aeryth_RS13625 (WP_067859801.1, 272 aa)
- RpsD, Ribosomal protein S4 or related protein (COG0522): Aeryth_RS13500 (WP_067859744.1, 202 aa)
- RpsE, Ribosomal protein S5 (COG0098): Aeryth_RS13570 (WP_067859769.1, 207 aa)
- RpsF, Ribosomal protein S6 (COG0360): Aeryth_RS17085 (WP_083516666.1, 96 aa)
- RpsG, Ribosomal protein S7 (COG0049): Aeryth_RS13705 (WP_067859836.1, 156 aa)
- RpsH, Ribosomal protein S8 (COG0096): Aeryth_RS13585 (WP_067859776.1, 135 aa)
- RpsI, Ribosomal protein S9 (COG0103): Aeryth_RS13440 (WP_083516450.1, 162 aa)
- RpsJ, Ribosomal protein S10 (COG0051): Aeryth_RS13660 (WP_067859819.1, 102 aa)
- RpsK, Ribosomal protein S11 (COG0100): Aeryth_RS13505 (WP_067859747.1, 132 aa)
- RpsL, Ribosomal protein S12 (COG0048): Aeryth_RS13710 (WP_067859838.1, 124 aa)
- RpsM, Ribosomal protein S13 (COG0099): Aeryth_RS13510 (WP_067859750.1, 122 aa)
- RpsN, Ribosomal protein S14 (COG0199): Aeryth_RS02195 (WP_067854080.1, 101 aa), Aeryth_RS13590 (WP_067859778.1, 61 aa)
- RpsO, Ribosomal protein S15P/S13E (COG0184): Aeryth_RS07655 (WP_067856746.1, 96 aa)
- RpsP, Ribosomal protein S16 (COG0228): Aeryth_RS07335 (WP_067856590.1, 150 aa)
- RpsQ, Ribosomal protein S17 (COG0186): Aeryth_RS13610 (WP_067859789.1, 98 aa)
- RpsR, Ribosomal protein S18 (COG0238): Aeryth_RS17075 (WP_067861076.1, 78 aa)
- RpsS, Ribosomal protein S19 (COG0185): Aeryth_RS13635 (WP_067859804.1, 93 aa)
- RpsT, Ribosomal protein S20 (COG0268): Aeryth_RS11645 (WP_067858795.1, 86 aa)
Not found in this genome: RpsU (COG0828)
